A KEGG organism pathway
Organism: Tepidibacter hydrothermalis (Prokaryotes > Bacteria > Clostridia > Tepidibacter)
Derived from the reference map by orthology, which does not show that the pathway is active here.

Interactions and regulation (reference wiring, genes placed by orthology):
- Key: -> activation, -| inhibition, => induced expression, =| repressed expression, --- binding, -+- dissociation, ..> indirect effect, -/- lost interaction, ... state change.
- ptsP -> P4S50_11095 [ptsH]/P4S50_12540 [ptsH]/P4S50_16680 [ptsH] (phosphorylation)
- P4S50_11095 [ptsH]/P4S50_12540 [ptsH]/P4S50_16680 [ptsH] -> treP; ptsG (phosphorylation)
- ptsG is linked to D-Glucose 6-phosphate (relation type not given)
- treP is linked to alpha,alpha'-Trehalose 6-phosphate (relation type not given)
- P4S50_11095 [ptsH]/P4S50_12540 [ptsH]/P4S50_16680 [ptsH] -> P4S50_03640 [fruA] (phosphorylation)
- pfkB is linked to beta-D-Fructose 1,6-bisphosphate (relation type not given)
- D-Glucose/D-Glucoside is linked to ptsG (relation type not given)
- alpha,alpha-Trehalose is linked to treP (relation type not given)

Genes:
- ptsP (P4S50_12535): phosphoenolpyruvate--protein phosphotransferase [K08483; EC 2.7.3.9]
- P4S50_11095: HPr family phosphocarrier protein [K02784]
- P4S50_12540: HPr family phosphocarrier protein [K02784]
- P4S50_16680: HPr family phosphocarrier protein [K02784]
- ptsG (P4S50_03720): glucose-specific PTS transporter subunit IIBC [K20118; EC 2.7.1.199]
- treP (P4S50_13435): PTS system trehalose-specific EIIBC component [K02819; EC 2.7.1.201]
- P4S50_03640: fructose-specific PTS transporter subunit EIIC [K02770; EC 2.7.1.202]
- pfkB (P4S50_03635): 1-phosphofructokinase [K00882; EC 2.7.1.56]
- P4S50_01755: HPr family phosphocarrier protein [K08485]

Name of this pathway: Phosphotransferase system (PTS) - Tepidibacter hydrothermalis
KEGG pathway thyr02060
Class: Environmental Information Processing > Membrane transport

The phosphoenolpyruvate (PEP)-dependent phosphotransferase system (PTS) is a major mechanism used by bacteria for uptake of carbohydrates, particularly hexoses, hexitols, and disaccharides, where the source of energy is from PEP. The PTS consists of two general components, enzyme I (EI) and histidine phosphocarrier protein (HPr), and of membrane-bound sugar specific permeases (enzymes II). Each enzyme II (EII) complex consists of one or two hydrophobic integral membrane domains (domains C and D) and two hydrophilic domains (domains A and B). EII complexes may exist as distinct proteins or as a single multidomain protein. The PTS catalyzes the uptake of carbohydrates and their conversion into their respective phosphoesters during transport. There are four successive phosphoryl transfers in the PTS. Initial autophosphorylation of EI, using PEP as a substrate, is followed by transfer of the phosphoryl group from EI to HPr. EIIA catalyzes the self-phosphoryl transfer from HPr after which the phosphoryl group is transferred to histidine or cysteine residues of EIIB. The sugar is transported through the membrane-bound EIIC and is phosphorylated by the appropriate sugar-specific EIIB.
